Organism: Nitrospirillum viridazoti CBAmc. Proteins placed by automatic annotation (unreviewed entries).

Sub-pathway: chorismate from D-erythrose 4-phosphate and phosphoenolpyruvate
Step 2 of 7: 3-dehydroquinate synthase (EC 4.2.3.4). Genes: aroB (Y958_01145, A0A248JLI0)
  7-phospho-2-dehydro-3-deoxy-D-arabino-heptonate = 3-dehydroquinate + phosphate [RHEA:21968]
Step 3 of 7: 3-dehydroquinate dehydratase (EC 4.2.1.10). Genes: aroQ (Y958_14040, A0A248JUA3)
  3-dehydroquinate = 3-dehydroshikimate + H2O [RHEA:21096]
Step 4 of 7: shikimate dehydrogenase (NADP(+)) (EC 1.1.1.25). Genes: aroE (Y958_00205, A0A248JMW8)
  shikimate + NADP(+) = 3-dehydroshikimate + NADPH + H(+) [RHEA:17737]
Step 5 of 7: shikimate kinase (EC 2.7.1.71). Genes: aroK (Y958_01150, A0A248JLG7)
  shikimate + ATP = 3-phosphoshikimate + ADP + H(+) [RHEA:13121]
Step 6 of 7: 3-phosphoshikimate 1-carboxyvinyltransferase (EC 2.5.1.19). Genes: aroA (Y958_14390, A0A248JTV3)
  3-phosphoshikimate + phosphoenolpyruvate = 5-O-(1-carboxyvinyl)-3-phosphoshikimate + phosphate [RHEA:21256]
Step 7 of 7: chorismate synthase (EC 4.2.3.5). Genes: aroC (Y958_03625, A0A248JNF8)
  5-O-(1-carboxyvinyl)-3-phosphoshikimate = chorismate + phosphate [RHEA:21020]

Pathway: chorismate biosynthesis (metabolic intermediate biosynthesis) in Nitrospirillum viridazoti CBAmc.
